Archaella in Paenalkalicoccus suaedae M4U3P1

Genome GCF_006965545.2 (Bacilli); 1 of 14 orthologous groups present.

- ArnR, Transcriptional regulator of archaellar expression ArnR (COG4742): FLK61_RS19335 (WP_249777647.1, 168 aa)
Not found in this genome: ArlA (COG1681), ArlJ (COG1955), ArlH (COG2874), ArlD (COG3351), ArlC (COG3352), ArlF (COG3353), ArlG (COG3354), AbfR1 (COG3355), ArlK (COG6082), ArlX (COG6090), CheF (COG2469), EarA (COG3373), TbsP (COG6084)
